Amino acid metabolism > biosynthesis > glutamate family > glutamate-derived amino acids > ornithine > N2-acetylornithine:glutamate acetyltransferase
Ostreococcus lucimarinus, MapMan bin assignment (Mercator4 X4, Ensembl Plants 39)

Identifier: 4.1.1.1.1.5
Parent bin: Amino acid metabolism > biosynthesis > glutamate family > glutamate-derived amino acids > ornithine

Genes assigned to this bin (1):
- OSTLU_33128 (hypothetical protein)
